MapMan bin: protein > synthesis > elongation;RNA > regulation of transcription
Species: Chlamydomonas reinhardtii
Database: MapMan bin assignment (MapMan 3, JGI v5.5)
Parent bin: protein > synthesis > elongation;RNA
Child terms with annotated genes: protein > synthesis > elongation;RNA > regulation of transcription > putative transcription regulator (1)

protein > synthesis > elongation;RNA > regulation of transcription > putative transcription regulator (1):
CHLRE_09g386350v5
